Fatty acid metabolism in Molothrus ater

Class: Lipid metabolism. Proteins placed by automatic annotation (unreviewed entries).

Member: palmitoyl-CoA hydrolase (EC 3.1.2.2). Genes: Acot11 (MOLATE_R13644, A0A7L3VH98)
  hexadecanoyl-CoA + H2O = hexadecanoate + CoA + H(+) [RHEA:16645]
  tetradecanoyl-CoA + H2O = tetradecanoate + CoA + H(+) [RHEA:40119]
  dodecanoyl-CoA + H2O = dodecanoate + CoA + H(+) [RHEA:30135]
  butanoyl-CoA + H2O = butanoate + CoA + H(+) [RHEA:40111]
Other members. Genes: Tmem189 (MOLATE_R11283, A0A7L3V8W0)
